Fatty acid biosynthesis in Cohnella lubricantis

Class: Lipid metabolism. Proteins placed by automatic annotation (unreviewed entries).

Member: beta-ketoacyl-[acyl-carrier-protein] synthase III (EC 2.3.1.180); branched-chain beta-ketoacyl-[acyl-carrier-protein] synthase (EC 2.3.1.300). Genes: fabH (H4Q31_07495, A0A841TAV4), fabH (H4Q31_21130, A0A841TMP9)
  malonyl-[ACP] + acetyl-CoA + H(+) = 3-oxobutanoyl-[ACP] + CO2 + CoA [RHEA:12080]
  2-methylpropanoyl-CoA + malonyl-[ACP] + H(+) = 4-methyl-3-oxopentanoyl-[ACP] + CO2 + CoA [RHEA:42268]
  3-methylbutanoyl-CoA + malonyl-[ACP] + H(+) = 5-methyl-3-oxohexanoyl-[ACP] + CO2 + CoA [RHEA:42272]
  (2S)-2-methylbutanoyl-CoA + malonyl-[ACP] + H(+) = (4S)-4-methyl-3-oxohexanoyl-[ACP] + CO2 + CoA [RHEA:42276]
Member: 3-oxoacyl-[acyl-carrier-protein] reductase (EC 1.1.1.100). Genes: fabG (H4Q31_07485, A0A841TDW0)
  a (3R)-hydroxyacyl-[ACP] + NADP(+) = a 3-oxoacyl-[ACP] + NADPH + H(+) [RHEA:17397]
Member: beta-ketoacyl-[acyl-carrier-protein] synthase I (EC 2.3.1.41); beta-ketoacyl-[acyl-carrier-protein] synthase II (EC 2.3.1.179). Genes: fabF (H4Q31_07475, A0A841TAV8)
  a fatty acyl-[ACP] + malonyl-[ACP] + H(+) = a 3-oxoacyl-[ACP] + holo-[ACP] + CO2 [RHEA:22836]
  (9Z)-hexadecenoyl-[ACP] + malonyl-[ACP] + H(+) = 3-oxo-(11Z)-octadecenoyl-[ACP] + holo-[ACP] + CO2 [RHEA:55040]
Other members. Genes: accB (H4Q31_03570, A0A841T691), acpP (H4Q31_03050, A0A841TA70), acpP (H4Q31_07480, A0A841TAR2)
